Glycerol degradation via glycerol kinase pathway in Actinomadura latina

Class: Polyol metabolism. Proteins placed by automatic annotation (unreviewed entries).

Sub-pathway: sn-glycerol 3-phosphate from glycerol
Step 1 of 1: glycerol kinase (EC 2.7.1.30). Genes: glpK (HGB48_06240, A0A846YSN6), glpK (HGB48_06225, A0A846YYY7), glpK (HGB48_35850, A0A846Z7K3)
  glycerol + ATP = sn-glycerol 3-phosphate + ADP + H(+) [RHEA:21644]
